# D-Amino acid metabolism - Ferruginibacter lapsinanis
KEGG pathway flp00470
Organism: Ferruginibacter lapsinanis (Prokaryotes > Bacteria > Bacteroidota > Ferruginibacter)
Genes are placed on KEGG's reference pathway by orthology. The organism may not use every step.
Only part of this genome's gene assignments is listed here.
Class: Metabolism > Metabolism of other amino acids

## Reactions
L-Alanine <=> D-Alanine (R00401, EC 5.1.1.1). Catalysed by Alr-MurF fusion protein: LK994_06875.
D-Alanine => D-Alanyl-D-alanine. ATP + 2 D-Alanine <=> ADP + Orthophosphate + D-Alanyl-D-alanine (R01150, EC 6.3.2.4). Catalysed by D-alanine-D-alanine ligase: LK994_08535.
D-Glutamine => D-Glutamate. D-Glutamine + H2O <=> D-Glutamate + Ammonia (R01579, EC 3.5.1.2). Catalysed by phosphoribosylformylglycinamidine synthase subunit PurQ / glutaminase: purQ (LK994_02150).
D-Glutamate => UDP-N-acetylmuramoyl-L-alanyl-D-glutamate. ATP + UDP-N-acetylmuramoyl-L-alanine + D-Glutamate <=> ADP + Orthophosphate + UDP-N-acetylmuramoyl-L-alanyl-D-glutamate (R02783, EC 6.3.2.9). Catalysed by UDP-N-acetylmuramoylalanine--D-glutamate ligase: murD (LK994_02255).
N-Acetyl-D-glutamate <=> N-Acetyl-L-glutamate (R13097, EC 5.1.1.25). Catalysed by L-Ala-D/L-Glu epimerase / N-acetyl-D-glutamate racemase: LK994_14160.
L-Glutamate <=> D-Glutamate (R00260, EC 5.1.1.3). Catalysed by glutamate racemase: murI (LK994_05890).
LL-2,6-Diaminoheptanedioate <=> meso-2,6-Diaminoheptanedioate (R02735, EC 5.1.1.7). Catalysed by diaminopimelate epimerase: dapF (LK994_09030).
meso-2,6-Diaminoheptanedioate => L-Lysine. meso-2,6-Diaminoheptanedioate <=> L-Lysine + CO2 (R00451, EC 4.1.1.20). Catalysed by diaminopimelate decarboxylase: lysA (LK994_07470).
